Organism: Solemya velesiana gill symbiont. Proteins placed by automatic annotation (unreviewed entries).

Member: chorismate lyase (EC 4.1.3.40). Genes: ubiC (BOW51_02990, A0A1T2KWX3)
  chorismate = 4-hydroxybenzoate + pyruvate [RHEA:16505]
Member: 4-hydroxybenzoate polyprenyltransferase (EC 2.5.1.39). Genes: ubiA (BOW51_02995, A0A1T2KXA5)
  all-trans-octaprenyl diphosphate + 4-hydroxybenzoate = 4-hydroxy-3-(all-trans-octaprenyl)benzoate + diphosphate [RHEA:27782]
Member: 2-methoxy-6-polyprenyl-1,4-benzoquinol methylase (EC 2.1.1.201); demethylmenaquinone methyltransferase (EC 2.1.1.163). Genes: ubiE (BOW51_03680, A0A1T2KWI6)
  a 2-methoxy-6-(all-trans-polyprenyl)benzene-1,4-diol + S-adenosyl-L-methionine = a 5-methoxy-2-methyl-3-(all-trans-polyprenyl)benzene-1,4-diol + S-adenosyl-L-homocysteine + H(+) [RHEA:28286]
  a 2-demethylmenaquinol + S-adenosyl-L-methionine = a menaquinol + S-adenosyl-L-homocysteine + H(+) [RHEA:42640]
Member: 4-hydroxy-3-polyprenylbenzoate decarboxylase (EC 4.1.1.98). Genes: ubiD (BOW51_06455, A0A1T2KUQ8)
  a 4-hydroxy-3-(all-trans-polyprenyl)benzoate + H(+) = a 2-(all-trans-polyprenyl)phenol + CO2 [RHEA:41680]
Member: 3-demethoxyubiquinol 3-hydroxylase (EC 1.14.99.60). Genes: coq7 (BOW51_09585, A0A1T2KT28)
  a 5-methoxy-2-methyl-3-(all-trans-polyprenyl)benzene-1,4-diol + AH2 + O2 = a 3-demethylubiquinol + A + H2O [RHEA:50908]
Other members. Genes: ubiT (BOW51_08280, A0A1T2KTL3), ubiU (BOW51_08290, A0A1T2KTN2), ubiK (BOW51_07295, A0A1T2KU78), BOW51_06835 (A0A1T2KUI1), BOW51_06830 (A0A1T2KUI5), ubiB (BOW51_03690, A0A1T2KWD5), ubiJ (BOW51_03685, A0A1T2KWG3)

Pathway: ubiquinone biosynthesis (cofactor biosynthesis) in Solemya velesiana gill symbiont.
